# Protein modification > phosphorylation > protein serine/threonine phosphatase superfamily > PPM/PP2C Mn/Mg-dependent phosphatase families > clade G phosphatase (DBP)

Organism: Dioscorea dumetorum
Source: MapMan bin assignment (PLAZA 5.0)

Genes assigned to this bin (11):
- DDU002G0128
- DDU179G0010
- DDU181G0008
- DDU256G0636
- DDU273G0209
- DDU469G0259
- DDU500G0036
- DDU526G0161
- DDU556G0273
- DDU689G0052
- DDU915G0010

Identifier: 18.4.25.2.7
Parent bin: Protein modification > phosphorylation > protein serine/threonine phosphatase superfamily > PPM/PP2C Mn/Mg-dependent phosphatase families
